Fatty acid degradation - Bifidobacterium animalis subsp. lactis Bl-04
KEGG pathway blc00071
Organism: Bifidobacterium animalis subsp. lactis Bl-04 (Prokaryotes > Bacteria > Actinomycetota > Bifidobacterium)
Projected from a reference pathway through KEGG orthologs, so not all of it need apply to this organism.
Class: Metabolism > Lipid metabolism

## Reactions
- Hexadecanoic acid <=> Palmitoyl-CoA. ATP + Hexadecanoic acid + CoA <=> AMP + Palmitoyl-CoA + Diphosphate (R01280, EC 6.2.1.3). Catalysed by long-chain-fatty-acid---CoA ligase: Balac_1406, long-chain-fatty-acid--CoA ligase (Balac_0678), Balac_0771, Balac_0903.
- Primary alcohol <=> Aldehyde. Primary alcohol + NAD+ <=> Aldehyde + NADH + H+ (R00623, EC 1.1.1.1). Catalysed by acetaldehyde dehydrogenase / alcohol dehydrogenase: Balac_0378.

## Modules complete in this genome
- beta-Oxidation, acyl-CoA synthesis (M00086)
